Ascorbate and aldarate metabolism - Cupriavidus oxalaticus
KEGG pathway cox00053
Organism: Cupriavidus oxalaticus (Prokaryotes > Bacteria > Betaproteobacteria > Cupriavidus)
Genes are placed on KEGG's reference pathway by orthology. The organism may not use every step.
Class: Metabolism > Carbohydrate metabolism

## Reactions
UDP-glucose => UDP-glucuronate. UDP-glucose + H2O + 2 NAD+ <=> UDP-glucuronate + 2 NADH + 2 H+ (R00286, EC 1.1.1.22). Catalysed by UDPglucose 6-dehydrogenase: E0W60_14510.
L-Gulonate <=> L-Gulono-1,4-lactone. L-Gulono-1,4-lactone + H2O <=> L-Gulonate (R02933, EC 3.1.1.17). Catalysed by gluconolactonase: E0W60_02615, E0W60_28380.
L-Galactose => L-Galactono-1,4-lactone. L-Galactose + NAD+ <=> L-Galactono-1,4-lactone + NADH + H+ (R07675, EC 1.1.1.122). Catalysed by D-threo-aldose 1-dehydrogenase: E0W60_18585.
D-Glucuronolactone <=> D-Glucarate. D-Glucuronolactone + NAD+ + 2 H2O <=> D-Glucarate + NADH + H+ (R02957, EC 1.2.1.3). Catalysed by aldehyde dehydrogenase (NAD+): E0W60_28670, E0W60_19355, E0W60_30555, E0W60_33335, E0W60_33445, E0W60_14235, E0W60_01765.
D-Glucarate <=> 5-Dehydro-4-deoxy-D-glucarate. D-Glucarate <=> 5-Dehydro-4-deoxy-D-glucarate + H2O (R02752, EC 4.2.1.40). Catalysed by glucarate dehydratase: gudD (E0W60_06670).
5-Dehydro-4-deoxy-D-glucarate <=> 2,5-Dioxopentanoate. 5-Dehydro-4-deoxy-D-glucarate <=> 2,5-Dioxopentanoate + H2O + CO2 (R02279, EC 4.2.1.41). Catalysed by 5-dehydro-4-deoxyglucarate dehydratase: kdgD (E0W60_06690).
2,5-Dioxopentanoate <=> 2-Oxoglutarate. 2,5-Dioxopentanoate + NADP+ + H2O <=> 2-Oxoglutarate + NADPH + H+ (R00264, EC 1.2.1.26, 1.2.1.3). Catalysed by aldehyde dehydrogenase (NAD+): E0W60_28670, E0W60_19355, E0W60_30555, E0W60_33335, E0W60_33445, E0W60_14235, E0W60_01765; 2,5-dioxopentanoate dehydrogenase: E0W60_07015, E0W60_06685.
D-Glucarate <=> 2-Dehydro-3-deoxy-D-glucarate. D-Glucarate <=> 2-Dehydro-3-deoxy-D-glucarate + H2O (R08056, EC 4.2.1.40). Catalysed by glucarate dehydratase: gudD.
L-Lyxonate => 2-Dehydro-3-deoxy-L-arabinonate. L-Lyxonate <=> 2-Dehydro-3-deoxy-L-arabinonate + H2O (R12761, EC 4.2.1.176). Catalysed by L-lyxonate dehydratase: E0W60_07040.
2-Dehydro-3-deoxy-L-arabinonate <=> 2,5-Dioxopentanoate. 2-Dehydro-3-deoxy-L-arabinonate <=> 2,5-Dioxopentanoate + H2O (R02278, EC 4.2.1.43). Catalysed by 2-keto-3-deoxy-L-arabinonate dehydratase: E0W60_07020.
L-Arabinonate <=> 2-Dehydro-3-deoxy-L-arabinonate. L-Arabinonate <=> 2-Dehydro-3-deoxy-L-arabinonate + H2O (R02522, EC 4.2.1.25). Catalysed by L-arabonate dehydrase: E0W60_07055.
D-Galactarate <=> 5-Dehydro-4-deoxy-D-glucarate. D-Galactarate <=> 5-Dehydro-4-deoxy-D-glucarate + H2O (R05608, EC 4.2.1.42). Catalysed by galactarate dehydratase: garD (E0W60_10190); L-talarate/galactarate dehydratase: E0W60_09115.
